One subsystem of Gut microbiome atlas model msp_0850, a genome-scale metabolic model of unclassified Clostridiales 5 (metagenomic species pangenome msp_0850): 12 reactions.
The model file names no subsystems; reactions are grouped by the subsystem or pathway that their identifiers have in BiGG, VMH, KEGG or MetaCyc, so a group may be only a fragment of its pathway.

1. sn-Glycero-3-phosphocholine glycerophosphohydrolase, EC 3.1.4.2, 3.1.4.46
   H2O + Glycerophosphocholine => Glycerol-3-phosphate + Choline  (cytosol)

2. sn-Glycerol-3-phosphate:(acceptor) 2-oxidoreductase, EC 1.1.99.5
   FAD + Glycerol-3-phosphate <=> Glycerone-phosphate + FADH2  (cytosol)

3. sn-Glycero-3-phosphoethanolamine glycerophosphohydrolase, EC 3.1.4.2, 3.1.4.46
   H2O + Glycerophosphoethanolamine => Glycerol-3-phosphate + Aminoethanol  (cytosol)

4. CTP:phosphatidate cytidyltransferase, EC 2.7.7.41
   CTP + 1,2-diacyl-sn-glycerol 3-phosphate <=> PPi + CDP-diacylglycerol  (cytosol)

5. rxn06081, EC 2.7.8.-
   CDP-diacylglycerol + Phosphatidylglycerol => CMP + Cardiolipin  (cytosol)

6. cardiolipin synthase, EC 2.7.8.-
   2 Phosphatidylglycerol <=> Glycerol + Cardiolipin  (cytosol)

7. S-Adenosyl-L-methionine:ethanolamine-phosphate N-methyltransferase, EC 2.1.1.103
   S-Adenosyl-L-methionine + Phosphoethanolamine => S-Adenosyl-homocysteine + H+ + N-Methylethanolamine phosphate  (cytosol)

8. S-Adenosyl-L-methionine:phosphodimethylethanolamine, EC 2.1.1.103
   S-Adenosyl-homocysteine + H+ + Phosphocholine => S-Adenosyl-L-methionine + Phosphodimethylethanolamine  (cytosol)

9. S-Adenosyl-L-methionine:methylethanolamine phosphate, EC 2.1.1.103
   S-Adenosyl-L-methionine + N-Methylethanolamine phosphate => S-Adenosyl-homocysteine + H+ + Phosphodimethylethanolamine  (cytosol)

10. S-Adenosyl-L-methionine:phosphatidyl-N-methylethanolamine, EC 2.1.1.71
   S-Adenosyl-homocysteine + H+ + Lecithin => S-Adenosyl-L-methionine + Phosphatidyl-N-dimethylethanolamine  (cytosol)

11. S-Adenosyl-L-methionine:phosphatidylethanolamine N-methyltransferase, EC 2.1.1.17
   S-Adenosyl-L-methionine + Phosphatidylethanolamine => S-Adenosyl-homocysteine + H+ + Phosphatidyl-N-methylethanolamine  (cytosol)

12. S-Adenosyl-L-methionine:phosphatidyl-N-methylethanolamine, EC 2.1.1.71
   S-Adenosyl-L-methionine + Phosphatidyl-N-methylethanolamine <=> S-Adenosyl-homocysteine + Phosphatidyl-N-dimethylethanolamine  (cytosol)

Subsystem: Glycerophospholipid metabolism